Pantothenate and CoA biosynthesis - Paracoccus jeotgali
KEGG pathway paru00770
Organism: Paracoccus jeotgali (Prokaryotes > Bacteria > Alphaproteobacteria > Paracoccus)
Projected from a reference pathway through KEGG orthologs, so not all of it need apply to this organism.
Class: Metabolism > Metabolism of cofactors and vitamins

Coenzyme A biosynthesis, pantothenate => CoA (module M00120, complete in this genome):
1) Pantothenate => D-4'-Phosphopantothenate. ATP + Pantothenate <=> ADP + D-4'-Phosphopantothenate (R03018, EC 2.7.1.33). Catalysed by type III pantothenate kinase: CYR75_01895.
2) D-4'-Phosphopantothenate => (R)-4'-Phosphopantothenoyl-L-cysteine. CTP + D-4'-Phosphopantothenate + L-Cysteine <=> CMP + Diphosphate + (R)-4'-Phosphopantothenoyl-L-cysteine (R04231, EC 6.3.2.5). Catalysed by phosphopantothenoylcysteine decarboxylase / phosphopantothenate---cysteine ligase: CYR75_11505.
3) (R)-4'-Phosphopantothenoyl-L-cysteine => Pantetheine 4'-phosphate. (R)-4'-Phosphopantothenoyl-L-cysteine <=> Pantetheine 4'-phosphate + CO2 (R03269, EC 4.1.1.36). Catalysed by phosphopantothenoylcysteine decarboxylase / phosphopantothenate---cysteine ligase: CYR75_11505.
4) Pantetheine 4'-phosphate <=> Dephospho-CoA. ATP + Pantetheine 4'-phosphate <=> Diphosphate + Dephospho-CoA (R03035, EC 2.7.7.3). Catalysed by pantetheine-phosphate adenylyltransferase: CYR75_09020.
5) Dephospho-CoA => CoA. ATP + Dephospho-CoA <=> ADP + CoA (R00130, EC 2.7.1.24). Catalysed by dephospho-CoA kinase: CYR75_12995.

Further reactions:
  2-Dehydropantoate <=> (R)-Pantoate. (R)-Pantoate + NADP+ <=> 2-Dehydropantoate + NADPH + H+ (R02472, EC 1.1.1.169). Catalysed by 2-dehydropantoate 2-reductase: CYR75_06480.
  L-Valine <=> 3-Methyl-2-oxobutanoic acid. L-Valine + 2-Oxoglutarate <=> 3-Methyl-2-oxobutanoic acid + L-Glutamate (R01214, EC 2.6.1.42). Catalysed by branched-chain amino acid aminotransferase: CYR75_10000, CYR75_02475.
  3-Aminopropanal => beta-Alanine. 3-Aminopropanal + NAD+ + H2O <=> beta-Alanine + NADH + H+ (R00904, EC 1.2.1.3). Catalysed by aldehyde dehydrogenase (NAD+): CYR75_01225, CYR75_01750, CYR75_15670, CYR75_07640, CYR75_15105.
  Pantetheine 4'-phosphate <=> Dephospho-CoA. Dephospho-CoA + H2O <=> Pantetheine 4'-phosphate + AMP (R03036, EC 3.6.1.9). Catalysed by nucleoside triphosphate diphosphatase: CYR75_01915.
  CoA + Apo-[acyl-carrier protein] => Acyl-carrier protein + Adenosine 3',5'-bisphosphate. CoA + Apo-[acyl-carrier protein] <=> Adenosine 3',5'-bisphosphate + Acyl-carrier protein (R01625, EC 2.7.8.7, 2.7.8.-). Catalysed by holo-[acyl-carrier protein] synthase: CYR75_11055; 4'-phosphopantetheinyl transferase: CYR75_08300.
  Pyruvate => (S)-2-Acetolactate. (S)-2-Acetolactate + CO2 <=> 2 Pyruvate (R00226, EC 2.2.1.6). Catalysed by acetolactate synthase I/II/III large subunit: CYR75_03955, CYR75_09460; acetolactate synthase I/III small subunit: CYR75_09465.
  (S)-2-Acetolactate => (R)-2,3-Dihydroxy-3-methylbutanoate. (R)-2,3-Dihydroxy-3-methylbutanoate + NADP+ <=> (S)-2-Acetolactate + NADPH + H+ (R04439, EC 1.1.1.86). Catalysed by ketol-acid reductoisomerase: CYR75_11670.
  (R)-2,3-Dihydroxy-3-methylbutanoate => 3-Methyl-2-oxobutanoic acid. (R)-2,3-Dihydroxy-3-methylbutanoate <=> 3-Methyl-2-oxobutanoic acid + H2O (R04441, EC 4.2.1.9). Catalysed by dihydroxy-acid dehydratase: CYR75_07390.
  5,6-Dihydrouracil => 3-Ureidopropionate. 5,6-Dihydrouracil + H2O <=> 3-Ureidopropionate (R02269, EC 3.5.2.2). Catalysed by dihydropyrimidinase: hydA (CYR75_06525).
  Pantetheine => Pantetheine 4'-phosphate. ATP + Pantetheine <=> ADP + Pantetheine 4'-phosphate (R02971, EC 2.7.1.33). Catalysed by type III pantothenate kinase: CYR75_01895.
  N-((R)-Pantothenoyl)-L-cysteine => (R)-4'-Phosphopantothenoyl-L-cysteine. ATP + N-((R)-Pantothenoyl)-L-cysteine <=> ADP + (R)-4'-Phosphopantothenoyl-L-cysteine (R04391, EC 2.7.1.33). Catalysed by type III pantothenate kinase: CYR75_01895.

Modules complete in this genome:
  Valine/isoleucine biosynthesis, pyruvate => valine / 2-oxobutanoate => isoleucine (M00019)
  Coenzyme A biosynthesis, pantothenate => CoA (M00120)
